Pyridoxine 5'-phosphate biosynthesis in Capnocytophaga granulosa

Class: Cofactor biosynthesis. Proteins placed by automatic annotation (unreviewed entries).

Sub-pathway: pyridoxine 5'-phosphate from D-erythrose 4-phosphate
Step 3 of 5: phosphoserine transaminase (EC 2.6.1.52). Genes: serC (SAMN05444420_101313, A0A1H2R183)
  O-phospho-L-serine + 2-oxoglutarate = 3-phosphooxypyruvate + L-glutamate [RHEA:14329]
  4-(phosphooxy)-L-threonine + 2-oxoglutarate = (R)-3-hydroxy-2-oxo-4-phosphooxybutanoate + L-glutamate [RHEA:16573]
Step 5 of 5: pyridoxine 5'-phosphate synthase (EC 2.6.99.2). Genes: pdxJ (SAMN05444420_10389, A0A1H2V772)
  3-amino-2-oxopropyl phosphate + 1-deoxy-D-xylulose 5-phosphate = pyridoxine 5'-phosphate + phosphate + 2 H2O + H(+) [RHEA:15265]
